One subsystem of EMBL GEMs Prosthecomicrobium hirschii 16, a genome-scale metabolic model of Prosthecomicrobium hirschii 16: 19 reactions and 6 genes.
The model file names no subsystems; reactions are grouped by the subsystem or pathway that their identifiers have in BiGG, VMH, KEGG or MetaCyc, so a group may be only a fragment of its pathway.

- 4-Hydroxybenzaldehyde [extracellular space] <=> 4-Hydroxybenzaldehyde [periplasm]. 4-hydroxybenzaldehyde transport via diffusion (extracellular to periplasm), encoded by WP_054358349.1 or WP_054359780.1.
- Arsenate [extracellular space] <=> Arsenate [periplasm]. Arsenate transporter (extracellular to periplasm), encoded by WP_054358349.1 or WP_054359780.1.
- Benzyl alcohol [periplasm] <=> Benzyl alcohol [extracellular space]. Benzyl alcohol transport via diffusion (extraorganism to periplasm), encoded by WP_054358349.1 or WP_054359780.1.
- Benzoate [extracellular space] <=> Benzoate [periplasm]. Benzoate transport via diffusion (extracellular to periplasm), encoded by WP_054358349.1 or WP_054359780.1.
- Catechol [extracellular space] <=> Catechol [periplasm]. Catechol transport via diffusion  extracellular to periplasm, no gene assigned.
- Choline sulfate [extracellular space] <=> Choline sulfate [periplasm]. CHOLS LPAREN ex RPAREN, no gene assigned.
- Chromate [extracellular space] <=> Chromate [periplasm]. Cromate transport via diffusion (extracellular to periplasm), encoded by WP_054358349.1 or WP_054359780.1.
- Fe-enterobactin [extracellular space] + H+ [periplasm] => H+ [cytosol] + Fe-enterobactin [periplasm]. Fe-enterobactin transport via ton system (extracellular), no gene assigned.
- Guanine [extracellular space] <=> Guanine [periplasm]. Guanine transport via diffusion (extracellular to periplasm), encoded by WP_054358349.1 or WP_054359780.1.
- 4-Hydroxyphenylacetate [extracellular space] <=> 4-Hydroxyphenylacetate [periplasm]. 4-hydroxyphenylacetate transport via diffusion (extracellular to periplasm), encoded by WP_054359066.1.
- Isobutyrate [extracellular space] <=> Isobutyrate [periplasm]. Isobutyrate transport via diffusion (extracellular to periplasm), encoded by WP_054358349.1 or WP_054359780.1.
- KDO(2)-lipid IV(A) [periplasm] => KDO(2)-lipid IV(A) [extracellular space]. KDO(2)-lipid IV A transport via vector (periplasm to extracellular), no gene assigned.
- H+ [periplasm] + Salmochelin-S4-Fe-III [extracellular space] => H+ [cytosol] + Salmochelin-S4-Fe-III [periplasm]. Salmochelin S4 Fe III transport via ton system extracellular, no gene assigned.
- Toluene [extracellular space] <=> Toluene [periplasm]. Toluene  outer membrane porin transport, encoded by WP_054358349.1 or WP_054359780.1.
- Vanillate [extracellular space] <=> Vanillate [periplasm]. Vanillate transport via diffusion  extracellular to periplasm, no gene assigned.
- Novobiocin [extracellular space] <=> Novobiocin [periplasm]. Novobiocin transport via diffusion (extracellular to periplasm), spontaneous (no gene).
- H+ [periplasm] + Novobiocin [periplasm] => H+ [cytosol] + Novobiocin [extracellular space]. Novobiocin transport via TolC system, encoded by WP_054357955.1 and WP_054357956.1 and WP_054361564.1.
- Rifampin [extracellular space] <=> Rifampin [periplasm]. Rifampin transport via diffusion (extracellular to periplasm), spontaneous (no gene).
- H+ [periplasm] + Rifampin [periplasm] => H+ [cytosol] + Rifampin [extracellular space]. Rifampin transport via TolC system, encoded by WP_054357955.1 and WP_054357956.1 and WP_054361564.1.

Subsystem: Transport, Outer Membrane